Organism: Pradoshia eiseniae. Proteins placed by automatic annotation (unreviewed entries).

Sub-pathway: FAD from FMN
Step 1 of 1: FAD synthase (EC 2.7.7.2); riboflavin kinase (EC 2.7.1.26). Genes: CYL18_08040 (A0A2S7N1D5)
  FMN + ATP + H(+) = FAD + diphosphate [RHEA:17237]
  riboflavin + ATP = FMN + ADP + H(+) [RHEA:14357]

Pathway: FAD biosynthesis (cofactor biosynthesis) in Pradoshia eiseniae.
